Heme O biosynthesis in Salinisphaera orenii subsp. orenii MK-B5

Class: Porphyrin-containing compound metabolism. Proteins placed by automatic annotation (unreviewed entries).

Sub-pathway: heme O from protoheme
Step 1 of 1: heme o synthase (EC 2.5.1.141). Genes: cyoE (SAOR_08290, A0A423PQC2)
  heme b + (2E,6E)-farnesyl diphosphate + H2O = Fe(II)-heme o + diphosphate [RHEA:28070]
